# Phytohormone action > signalling peptides > CRP (cysteine-rich-peptide) category > EPF/EPFL-peptide activity > EPF-peptide receptor (TMM)

Organism: Lonicera japonica
Source: MapMan bin assignment (PLAZA 5.0)

Genes assigned to this bin (3):
- Lj1P1172T22
- Lj5C73G6
- Lj2P1147T22

Identifier: 11.10.2.3.3
Parent bin: Phytohormone action > signalling peptides > CRP (cysteine-rich-peptide) category > EPF/EPFL-peptide activity
